A KEGG organism pathway
Organism: Marinobacter psychrophilus (Prokaryotes > Bacteria > other Gammaproteobacteria > Marinobacter)
Derived from the reference map by orthology, which does not show that the pathway is active here.

## Reaction sequence 1 (genes listed for only part of it)
(1) S,S-Dimethyl-beta-propiothetin => 3-(Methylthio)propanoate. Reaction R10333. No gene is listed for this step.
(2) 3-(Methylthio)propanoate => 3-(Methylthio)propanoyl-CoA. ATP + 3-(Methylthio)propanoate + CoA <=> AMP + Diphosphate + 3-(Methylthio)propanoyl-CoA (R10820, EC 6.2.1.44). Catalysed by 3-(methylthio)propionyl---CoA ligase: ABA45_08410, ABA45_10620, ABA45_10640, ABA45_12015.
(3) 3-(Methylthio)propanoyl-CoA => 3-(Methylthio)acryloyl-CoA. 3-(Methylthio)propanoyl-CoA + Acceptor <=> 3-(Methylthio)acryloyl-CoA + Reduced acceptor (R11130, EC 1.3.99.41). Catalysed by 3-(methylsulfanyl)propanoyl-CoA dehydrogenase: ABA45_12915, ABA45_12920.
(4) 3-(Methylthio)acryloyl-CoA => Methanethiol + Acetaldehyde. Reaction R10936. No gene is listed for this step.

## Further reactions
  Sulfate <=> Adenylyl sulfate. ATP + Sulfate <=> Diphosphate + Adenylyl sulfate (R00529, EC 2.7.7.4). Catalysed by sulfate adenylyltransferase subunit 1: ABA45_06885; sulfate adenylyltransferase subunit 2: ABA45_06880.
  3'-Phosphoadenylyl sulfate => Sulfite. Thioredoxin + 3'-Phosphoadenylyl sulfate <=> Thioredoxin disulfide + Sulfite + Adenosine 3',5'-bisphosphate (R02021, EC 1.8.4.8). Catalysed by phosphoadenosine phosphosulfate reductase: ABA45_06865.
  Sulfite <=> Hydrogen sulfide. Hydrogen sulfide + 3 NADP+ + 3 H2O <=> Sulfite + 3 NADPH + 3 H+ (R00858, EC 1.8.1.2). Catalysed by sulfite reductase (NADPH) hemoprotein beta-component: ABA45_06875.
  L-Serine => O-Acetyl-L-serine. L-Serine + Acetyl-CoA <=> O-Acetyl-L-serine + CoA (R00586, EC 2.3.1.30). Catalysed by serine O-acetyltransferase: ABA45_07995.
  3'-Phosphoadenylyl sulfate => Adenylyl sulfate. 3'-Phosphoadenylyl sulfate + H2O <=> Adenylyl sulfate + Orthophosphate (R00508, EC 3.1.3.7). Catalysed by 3'(2'), 5'-bisphosphate nucleotidase: ABA45_15165.
  O-Succinyl-L-homoserine + Hydrogen sulfide => Succinate + L-Homocysteine. O-Succinyl-L-homoserine + Hydrogen sulfide <=> L-Homocysteine + Succinate (R01288, EC 2.5.1.-). Catalysed by O-succinylhomoserine sulfhydrylase: ABA45_10035.
  Hydrogen sulfide => Polysulfide. n Hydrogen sulfide + n Quinone <=> Polysulfide + n Hydroquinone (R10152, EC 1.8.5.4). Catalysed by sulfide:quinone oxidoreductase: ABA45_00105.
  Thiosulfate => Sulfite. Thiosulfate + Cyanide ion <=> Sulfite + Thiocyanate (R01931, EC 2.8.1.1). Catalysed by thiosulfate/3-mercaptopyruvate sulfurtransferase: ABA45_00560.
  L-Homoserine => O-Succinyl-L-homoserine. Succinyl-CoA + L-Homoserine <=> CoA + O-Succinyl-L-homoserine (R01777, EC 2.3.1.46). Catalysed by homoserine O-acetyltransferase/O-succinyltransferase: metX (ABA45_02760), ABA45_15380.

## Other genes on the map
  ABA45_08785: thiosulfate transporter subunit [K02048]
  ABA45_08780: sulfate/thiosulfate transporter subunit [K02046]
  cysW (ABA45_08775): sulfate/thiosulfate transporter permease subunit [K02047]
  ABA45_08770: sulfate ABC transporter ATP-binding protein [K02045; EC 7.3.2.3]
  ABA45_15445: ABC transporter substrate-binding protein [K15551]
  ABA45_15450: taurine ABC transporter permease [K15552]
  ABA45_15465: sulfonate ABC transporter ATP-binding protein [K15555; EC 7.6.2.14]

This pathway is Sulfur metabolism - Marinobacter psychrophilus.
KEGG pathway mpq00920
Class: Metabolism > Energy metabolism

Sulfur is an essential element for life and the metabolism of organic sulfur compounds plays an important role in the global sulfur cycle. Sulfur occurs in various oxidation states ranging from +6 in sulfate to -2 in sulfide (H2S). Sulfate reduction can occur in both an energy consuming assimilatory pathway and an energy producing dissimilatory pathway. The assimilatory pathway, which is found in a wide range of organisms, produces reduced sulfur compounds for the biosynthesis of S-containing amino acids and does not lead to direct excretion of sulfide. In the dissimilatory pathway, which is restricted to obligatory anaerobic bacterial and archaeal lineages, sulfate (or sulfur) is the terminal electron acceptor of the respiratory chain producing large quantities of inorganic sulfide. Both pathways start from the activation of sulfate by reaction with ATP to form adenylyl sulfate (APS). In the assimilatory pathway APS is converted to 3'-phosphoadenylyl sulfate (PAPS) and then reduced to sulfite, and sulfite is further reduced to sulfide by the assimilatory sulfite reductase. In the dissimilatory pathway APS is directly reduced to sulfite, and sulfite is further reduced to sulfide by the dissimilatory sulfite reductase. The capacity for oxidation of sulfur is quite widespread among bacteria and archaea, comprising phototrophs and chemolithoautotrophs. The SOX (sulfur-oxidation) system is a well-known sulfur oxidation pathway and is found in both photosynthetic and non-photosynthetic sulfur-oxidizing bacteria. Green sulfur bacteria and purple sulfur bacteria carry out anoxygenic photosynthesis with reduced sulfur compounds such as sulfide and elemental sulfur, as well as thiosulfate (in some species with the SOX system), as the electron donor for photoautotrophic growth. In some chemolithoautotrophic sulfur oxidizers (such as Thiobacillus denitrificans), it has been suggested that dissimilatory sulfur reduction enzymes operate in the reverse direction, forming a sulfur oxidation pathway from sulfite to APS and then to sulfate.
